UMP biosynthesis via salvage pathway in Acetivibrio saccincola

Class: Pyrimidine metabolism. Proteins placed by automatic annotation (unreviewed entries).

Sub-pathway: UMP from uracil
Step 1 of 1: uracil phosphoribosyltransferase (EC 2.4.2.9). Genes: upp (HVS_15805, A0A2K9EQT1)
  UMP + diphosphate = 5-phospho-alpha-D-ribose 1-diphosphate + uracil [RHEA:13017]
